L-methionine biosynthesis via salvage pathway in Sporomusa malonica

Class: Amino-acid biosynthesis. Proteins placed by automatic annotation (unreviewed entries).

Sub-pathway: L-methionine from S-methyl-5-thio-alpha-D-ribose 1-phosphate
Step 1 of 6: S-methyl-5-thioribose-1-phosphate isomerase (EC 5.3.1.23). Genes: mtnA (SAMN04488500_10524, A0A1W2A5G0)
  5-(methylsulfanyl)-alpha-D-ribose 1-phosphate = 5-(methylsulfanyl)-D-ribulose 1-phosphate [RHEA:19989]
